L-kynurenine degradation in Venturia inaequalis

Class: Amino-acid degradation. Proteins placed by automatic annotation (unreviewed entries).

Sub-pathway: L-alanine and anthranilate from L-kynurenine
Step 1 of 1: kynureninase (EC 3.7.1.3). Genes: BNA5 (EG327_010646, A0A8H3Z1S4), BNA5 (EG327_003480, A0A8H3ZDB3)
  L-kynurenine + H2O = anthranilate + L-alanine + H(+) [RHEA:16813]
  3-hydroxy-L-kynurenine + H2O = 3-hydroxyanthranilate + L-alanine + H(+) [RHEA:25143]
